Oxidative phosphorylation - Maribacter sp. HTCC2170
KEGG pathway fbc00190
Organism: Maribacter sp. HTCC2170 (Prokaryotes > Bacteria > Bacteroidota > Maribacter)
Projected from a reference pathway through KEGG orthologs, so not all of it need apply to this organism.
Class: Metabolism > Energy metabolism

## Reactions
  Succinate + Quinone => Fumarate + Hydroquinone. Quinone + Succinate <=> Hydroquinone + Fumarate (R02164, EC 1.3.5.1). Catalysed by succinate dehydrogenase flavoprotein subunit: FB2170_05405; succinate dehydrogenase iron-sulfur subunit: FB2170_05410; succinate dehydrogenase cytochrome b subunit: FB2170_05400.
  Ubiquinone + NADH + H+ => Ubiquinol + NAD+. Ubiquinone + NADH + H+ + 4 H+ <=> Ubiquinol + NAD+ + 4 H+ (R11945, EC 7.1.1.2). Catalysed by NADH-quinone oxidoreductase subunit B: FB2170_07959; NADH-quinone oxidoreductase subunit D: FB2170_07949; NADH-quinone oxidoreductase subunit H: FB2170_07944; NADH-quinone oxidoreductase subunit I: FB2170_07939; NADH-quinone oxidoreductase subunit J: FB2170_07934; NADH-quinone oxidoreductase subunit K: FB2170_07929; NADH-quinone oxidoreductase subunit L: FB2170_07924; NADH-quinone oxidoreductase subunit M: FB2170_07919; NADH-quinone oxidoreductase subunit N: FB2170_07914.

## Other genes on the map
  FB2170_03665: putative NADH dehydrogenase [K03885; EC 1.6.5.9]
  FB2170_02995: protoheme IX farnesyltransferase [K02257; EC 2.5.1.141]
  FB2170_02985: cytochrome c oxidase subunit III [K02276; EC 7.1.1.9]
  FB2170_03055: probable cytochrome c oxidase polypeptide i (cytochrome bb3 subunit 1) oxidoreductase protein [K02274; EC 7.1.1.9]
  FB2170_03060: probable alternative cytochrome c oxidase polypeptide ii transmembrane protein [K02275; EC 7.1.1.9]
  FB2170_00870: Cytochrome oxidase assembly [K02259; EC 1.17.99.9]
  FB2170_03695: probable cytochrome oxidase subunit (cbb3-type) [K15862; EC 7.1.1.9]
  FB2170_03700: hypothetical protein [K00407]
  FB2170_03705: cytochrome-c oxidase fixP chain [K00406]
  FB2170_11671: cytochrome c552 [K08738]
  FB2170_14068: putative glycosyl hydrolase (putative secreted protein) [K08738]
  FB2170_05610: ATP synthase subunit A [K02111; EC 7.1.2.2, 7.2.2.1]
  FB2170_07404: ATP synthase subunit B [K02112; EC 7.1.2.2, 7.2.2.1]
  FB2170_05605: H+-transporting two-sector ATPase, gamma subunit [K02115]
  FB2170_05615: ATP synthase subunit D [K02113]
  FB2170_07409: ATP synthase F1, epsilon subunit [K02114]
  FB2170_05630: ATP synthase A subunit [K02108]
  FB2170_05620: ATP synthase F0, subunit B [K02109]
  FB2170_05625: hypothetical protein [K02110]
  FB2170_17241: inorganic pyrophosphatase [K01507; EC 3.6.1.1]
  FB2170_04035: hypothetical protein [K22468; EC 2.7.4.34]
  FB2170_16441: hypothetical protein [K22468; EC 2.7.4.34]
  FB2170_16446: hypothetical protein [K22468; EC 2.7.4.34]

## Compounds on the reference map, across all species
H2O; ATP; NAD+; NADH; Oxygen; ADP; Orthophosphate; Diphosphate; Succinate; H+; Fumarate; Triphosphate

## Modules complete in this genome
  Cytochrome c oxidase, cbb3-type (M00156)
  Cytochrome c oxidase, prokaryotes (M00155)
  F-type ATPase, prokaryotes and chloroplasts (M00157)
